Pathway: Biosynthesis of various plant secondary metabolites - Thiomicrorhabdus immobilis
KEGG pathway tib00999
Organism: Thiomicrorhabdus immobilis (Prokaryotes > Bacteria > other Gammaproteobacteria > Thiomicrorhabdus)
Genes are placed on KEGG's reference pathway by orthology. The organism may not use every step.
Class: Metabolism > Biosynthesis of other secondary metabolites

Reactions
L-Methionine => S-Adenosyl-L-methionine. Orthophosphate + Diphosphate + S-Adenosyl-L-methionine <=> ATP + L-Methionine + H2O (R00177, EC 2.5.1.6). Catalysed by S-adenosylmethionine synthetase: metK (THMIRHAM_18870).
3-Dehydroshikimate => 3,5-Dehydroshikimate. 3-Dehydroshikimate + NADP+ <=> 3,5-Dehydroshikimate + NADPH + H+ (R12885, EC 1.1.1.25). Catalysed by shikimate dehydrogenase: aroE (THMIRHAM_01460).
